# Chromatin organisation > post-translational histone modification > histone phosphorylation > protein kinase *(Haspin)

Organism: Solanum tuberosum
Source: MapMan bin assignment (Mercator4 v7, UniTato)

Genes assigned to this bin (1):
- Soltu.DM.01G040870

Identifier: 11.3.3.2
Parent bin: Chromatin organisation > post-translational histone modification > histone phosphorylation
